MapMan bin: Cell cycle organisation
Species: Oryza sativa Kitaake
Database: MapMan bin assignment (PLAZA 5.0)
Identifier: 13
Child terms with annotated genes: Cell cycle organisation > cell cycle control (102); Cell cycle organisation > DNA replication (82); Cell cycle organisation > mitosis and meiosis (157); Cell cycle organisation > cytokinesis (98); Cell cycle organisation > organellar DNA replication (30); Cell cycle organisation > organelle division (33); Cell cycle organisation > germline development (17)

Cell cycle organisation > cell cycle control (102):
- OsKitaake04g005900
- OsKitaake02g060300
- OsKitaake07g233300
- OsKitaake08g131000
- OsKitaake12g015100
- OsKitaake09g127500
- OsKitaake05g149600
- OsKitaake10g112300
- OsKitaake03g037900
- OsKitaake09g152900
- OsKitaake03g079700
- OsKitaake03g395200
- OsKitaake07g186100
- OsKitaake12g194300
- OsKitaake08g229400
- OsKitaake04g177700
- OsKitaake04g226400
- OsKitaake06g141600
- OsKitaake01g369200
- OsKitaake06g098700
- OsKitaake06g290100
- OsKitaake05g082800
- OsKitaake12g183000
- OsKitaake01g433600
- OsKitaake03g009400
- OsKitaake01g227900
- OsKitaake11g244000
- OsKitaake09g083200
- OsKitaake08g174700
- OsKitaake02g025733
- OsKitaake09g155700
- OsKitaake08g187700
- OsKitaake12g044400
- OsKitaake02g027600
- OsKitaake02g028900
- OsKitaake12g014600
- OsKitaake02g018700
- OsKitaake11g010700
- OsKitaake02g197600
- OsKitaake12g102600
- OsKitaake03g031200
- OsKitaake12g102801
- OsKitaake05g196700
- OsKitaake01g478700
- OsKitaake01g333700
- OsKitaake06g240200
- OsKitaake12g201600
- OsKitaake01g173200
- OsKitaake03g257400
- OsKitaake08g212500
- OsKitaake05g147900
- OsKitaake10g180600
- OsKitaake02g269500
- OsKitaake11g038400
- OsKitaake12g130400
- OsKitaake03g103600
- OsKitaake03g203900
- OsKitaake03g193100
- OsKitaake11g196500
- OsKitaake04g015100
- OsKitaake06g142200
- OsKitaake10g194000
- OsKitaake08g155000
- OsKitaake09g188600
- OsKitaake04g217900
- OsKitaake02g121700
- OsKitaake02g152100
- OsKitaake06g078300
- OsKitaake10g129100
- OsKitaake01g278800
- OsKitaake03g330900
- OsKitaake10g207900
- OsKitaake02g343200
- OsKitaake03g008500
- OsKitaake06g093400
- OsKitaake09g130900
- OsKitaake02g236400
- OsKitaake03g095500
- OsKitaake01g128200
- OsKitaake03g041900
- OsKitaake02g152400
- OsKitaake06g081000
- OsKitaake02g020800
- OsKitaake01g094100
- OsKitaake12g137900
- OsKitaake09g006000
- OsKitaake08g133200
- OsKitaake03g252800
- OsKitaake04g122900
- OsKitaake01g093900
- OsKitaake03g264700
- OsKitaake01g396600
- OsKitaake01g067400
- OsKitaake08g225700
- OsKitaake03g266800
- OsKitaake04g213000
- OsKitaake03g015700
- OsKitaake02g327800
- OsKitaake12g190300
- OsKitaake05g152700
- OsKitaake11g153200
- OsKitaake04g272400

Cell cycle organisation > DNA replication (82):
- OsKitaake02g368100
- OsKitaake01g413100
- OsKitaake04g161000
- OsKitaake02g298300
- OsKitaake11g172700
- OsKitaake09g180700
- OsKitaake01g106600
- OsKitaake03g135800
- OsKitaake11g134300
- OsKitaake11g036200
- OsKitaake12g176500
- OsKitaake02g358800
- OsKitaake03g370900
- OsKitaake09g205200
- OsKitaake08g236300
- OsKitaake03g346300
- OsKitaake11g058800
- OsKitaake07g281700
- OsKitaake04g241100
- OsKitaake02g054900
- OsKitaake07g039800
- OsKitaake05g082600
- OsKitaake08g035500
- OsKitaake05g131100
- OsKitaake05g243600
- OsKitaake02g384200
- OsKitaake02g342100
- OsKitaake03g189600
- OsKitaake03g127400
- OsKitaake04g032900
- OsKitaake02g373800
- OsKitaake02g258800
- OsKitaake12g101500
- OsKitaake09g080000
- OsKitaake05g009000
- OsKitaake01g281200
- OsKitaake10g140800
- OsKitaake07g110100
- OsKitaake02g394200
- OsKitaake01g046800
- OsKitaake06g061100
- OsKitaake03g149300
- OsKitaake03g403900
- OsKitaake06g081600
- OsKitaake02g351500
- OsKitaake10g089200
- OsKitaake05g183400
- OsKitaake09g033300
- OsKitaake03g088100
- OsKitaake05g046100
- OsKitaake12g018300
- OsKitaake11g041300
- OsKitaake10g114200
- OsKitaake12g054400
- OsKitaake08g097600
- OsKitaake09g167800
- OsKitaake05g031700
- OsKitaake11g015200
- OsKitaake06g263900
- OsKitaake04g168500
- OsKitaake07g238400
- OsKitaake03g066200
- OsKitaake05g205200
- OsKitaake01g128600
- OsKitaake02g353900
- OsKitaake12g081600
- OsKitaake10g139700
- OsKitaake10g114300
- OsKitaake02g358200
- OsKitaake02g353800
- OsKitaake08g042700
- OsKitaake04g229700
- OsKitaake01g103300
- OsKitaake08g180900
- OsKitaake01g404800
- OsKitaake03g024300
- OsKitaake01g200800
- OsKitaake01g073600
- OsKitaake05g190200
- OsKitaake11g134900
- OsKitaake02g184000
- OsKitaake07g285900

Cell cycle organisation > mitosis and meiosis (157):
OsKitaake07g155500, OsKitaake12g169800, OsKitaake03g310500, OsKitaake10g119700, OsKitaake04g111600, OsKitaake04g170100, OsKitaake01g195500, OsKitaake03g406600, OsKitaake02g273600, OsKitaake06g292800, OsKitaake07g036800, OsKitaake03g226400, OsKitaake06g118500, OsKitaake12g204600, OsKitaake05g199400, OsKitaake03g228900, OsKitaake07g048200, OsKitaake02g348500, OsKitaake09g033800, OsKitaake02g353900, OsKitaake02g054300, OsKitaake05g276600, OsKitaake04g176900, OsKitaake06g154700, OsKitaake08g195100,
OsKitaake04g085200, OsKitaake01g490900, OsKitaake11g001600, OsKitaake05g009000, OsKitaake03g350100, OsKitaake02g244800, OsKitaake11g015500, OsKitaake08g021700, OsKitaake03g315200, OsKitaake02g360200, OsKitaake03g345800, OsKitaake07g112500, OsKitaake02g028000, OsKitaake07g007600, OsKitaake11g030400, OsKitaake09g169300, OsKitaake01g471400, OsKitaake04g175000, OsKitaake04g144200, OsKitaake02g369700, OsKitaake09g138000, OsKitaake12g228600, OsKitaake08g094100, OsKitaake09g016300, OsKitaake04g177800,
OsKitaake08g042500, OsKitaake02g038300, OsKitaake04g172500, OsKitaake05g215100, OsKitaake02g248800, OsKitaake03g079100, OsKitaake09g190800, OsKitaake01g413900, OsKitaake04g248600, OsKitaake03g293600, OsKitaake05g008700, OsKitaake03g273300, OsKitaake06g213700, OsKitaake03g226300, OsKitaake06g276900, OsKitaake07g143800, OsKitaake09g157600, OsKitaake05g141700, OsKitaake02g037600, OsKitaake02g258800, OsKitaake02g027900, OsKitaake01g123000, OsKitaake08g246100, OsKitaake08g001200, OsKitaake03g088100,
OsKitaake03g050800, OsKitaake03g148500, OsKitaake05g200800, OsKitaake09g180000, OsKitaake03g237800, OsKitaake06g263900, OsKitaake04g107700, OsKitaake01g438800, OsKitaake12g004600, OsKitaake07g211300, OsKitaake04g084600, OsKitaake07g259100, OsKitaake04g085400, OsKitaake10g145700, OsKitaakeM050702, OsKitaake04g286100, OsKitaake08g181800, OsKitaake05g282000, OsKitaake01g243800, OsKitaake03g257200, OsKitaake03g035800, OsKitaake02g099700, OsKitaake03g005500, OsKitaake01g430100, OsKitaake05g037300,
OsKitaake04g176200, OsKitaake05g276300, OsKitaake04g150400, OsKitaake03g020100, OsKitaake05g061200, OsKitaake04g134500, OsKitaake03g341100, OsKitaake12g116800, OsKitaake12g219000, OsKitaake02g298700, OsKitaake01g248600, OsKitaake12g018600, OsKitaake03g103000, OsKitaake01g490600, OsKitaake07g162500, OsKitaake06g020400, OsKitaake06g051000, OsKitaake02g394200, OsKitaake03g119200, OsKitaake12g217000, OsKitaake03g396200, OsKitaake05g041800, OsKitaake04g164700, OsKitaake02g072900, OsKitaake01g419900,
OsKitaake02g250700, OsKitaake04g185600, OsKitaake11g055000, OsKitaake10g090500, OsKitaake07g223000, OsKitaake02g228100, OsKitaake10g146000, OsKitaake02g177200, OsKitaake07g156200, OsKitaake07g092800, OsKitaake01g045300, OsKitaake08g103800, OsKitaake05g128600, OsKitaake03g307100, OsKitaake04g187400, OsKitaake06g253503, OsKitaake01g106600, OsKitaake02g009800, OsKitaake01g434400, OsKitaake04g076100, OsKitaake08g037300, OsKitaake04g085300, OsKitaake06g218300, OsKitaake01g217900, OsKitaake06g248200,
OsKitaake05g088000, OsKitaake10g193500, OsKitaake02g265100, OsKitaake06g104300, OsKitaake10g138500, OsKitaake02g210900, OsKitaake04g277400

Cell cycle organisation > cytokinesis (98):
OsKitaake01g027000, OsKitaake01g066108, OsKitaake01g088700, OsKitaake01g110200, OsKitaake01g183500, OsKitaake01g185900, OsKitaake01g216800, OsKitaake01g280200, OsKitaake01g281000, OsKitaake01g282000, OsKitaake01g282600, OsKitaake01g286800, OsKitaake01g316700, OsKitaake01g339300, OsKitaake01g348100, OsKitaake01g376800, OsKitaake01g401800, OsKitaake02g090900, OsKitaake02g117100, OsKitaake02g157800, OsKitaake02g160500, OsKitaake02g248600, OsKitaake02g256700, OsKitaake02g312500, OsKitaake02g377500,
OsKitaake02g382800, OsKitaake02g395600, OsKitaake02g395700, OsKitaake03g020000, OsKitaake03g051600, OsKitaake03g053100, OsKitaake03g136400, OsKitaake03g170200, OsKitaake03g179400, OsKitaake03g180200, OsKitaake03g218400, OsKitaake03g291400, OsKitaake03g313400, OsKitaake03g318200, OsKitaake03g330100, OsKitaake03g339800, OsKitaake03g362700, OsKitaake03g379500, OsKitaake03g381400, OsKitaake03g424900, OsKitaake04g055700, OsKitaake04g093900, OsKitaake04g191300, OsKitaake04g261100, OsKitaake04g273200,
OsKitaake04g282000, OsKitaake04g303200, OsKitaake04g305400, OsKitaake04g309700, OsKitaake05g011600, OsKitaake05g037200, OsKitaake05g109900, OsKitaake05g157500, OsKitaake05g233700, OsKitaake05g252100, OsKitaake05g254600, OsKitaake05g255100, OsKitaake05g257200, OsKitaake06g019800, OsKitaake06g024300, OsKitaake06g034000, OsKitaake06g038900, OsKitaake06g129600, OsKitaake06g167100, OsKitaake06g193500, OsKitaake06g212100, OsKitaake06g282500, OsKitaake07g003400, OsKitaake07g006500, OsKitaake07g029800,
OsKitaake07g033700, OsKitaake07g061300, OsKitaake07g089600, OsKitaake07g220600, OsKitaake07g244800, OsKitaake08g037400, OsKitaake08g155300, OsKitaake09g019300, OsKitaake09g070200, OsKitaake09g083800, OsKitaake09g209100, OsKitaake10g093000, OsKitaake10g144000, OsKitaake10g147600, OsKitaake10g171700, OsKitaake10g197600, OsKitaake11g177700, OsKitaake12g001500, OsKitaake12g001856, OsKitaake12g112900, OsKitaake12g195200, OsKitaake12g203100, OsKitaake12g227300

Cell cycle organisation > organellar DNA replication (30):
OsKitaake01g120200, OsKitaake01g120700, OsKitaake01g258300, OsKitaake01g418200, OsKitaake01g419800, OsKitaake01g437000, OsKitaake01g469600, OsKitaake01g472100, OsKitaake02g046700, OsKitaake02g167700, OsKitaake02g306400, OsKitaake03g097300, OsKitaake03g255400, OsKitaake03g265000, OsKitaake03g267200, OsKitaake03g387600, OsKitaake03g416900, OsKitaake04g091900, OsKitaake04g190900, OsKitaake04g278800, OsKitaake04g301400, OsKitaake05g221900, OsKitaake06g032400, OsKitaake06g036800, OsKitaake06g115900,
OsKitaake06g249300, OsKitaake08g050701, OsKitaake08g050800, OsKitaake09g162000, OsKitaake11g109200

Cell cycle organisation > organelle division (33):
OsKitaake01g078300 OsKitaake01g087400 OsKitaake01g186900 OsKitaake01g450200 OsKitaake01g474100 OsKitaake02g018100 OsKitaake02g116300 OsKitaake02g196400 OsKitaake02g398900 OsKitaake03g015000 OsKitaake03g148100 OsKitaake03g148200 OsKitaake03g182200 OsKitaake03g270900 OsKitaake03g323600 OsKitaake04g102200 OsKitaake04g121500 OsKitaake04g208100 OsKitaake04g239000 OsKitaake04g307800 OsKitaake05g145100 OsKitaake05g148200 OsKitaake05g178200 OsKitaake06g003500 OsKitaake06g016700
OsKitaake06g168400 OsKitaake07g018800 OsKitaake07g055600 OsKitaake07g282500 OsKitaake09g193700 OsKitaake10g182400 OsKitaake12g055600 OsKitaake12g135600

Cell cycle organisation > germline development (17):
- OsKitaake04g215900
- OsKitaake02g131200
- OsKitaake03g144100
- OsKitaake07g266100
- OsKitaake01g366600
- OsKitaake09g104800
- OsKitaake03g368200
- OsKitaake12g049200
- OsKitaake01g235800
- OsKitaake02g039400
- OsKitaake11g173100
- OsKitaake11g045200
- OsKitaake05g091700
- OsKitaake03g285800
- OsKitaake05g230600
- OsKitaake09g171000
- OsKitaake09g116000
